Peptidoglycan biosynthesis in Gardnerella greenwoodii 00703Dmash
Subsystem of 698960.3 (emmamglass/bacterialvaginosis_interactions), a genome-scale metabolic model of Gardnerella greenwoodii 00703Dmash. It holds 8 reactions and 6 genes.
The model file names no subsystems; reactions are grouped by the subsystem or pathway that their identifiers have in BiGG, VMH, KEGG or MetaCyc, so a group may be only a fragment of its pathway.
The model names genes by KEGG entries, such as csq:CSCA_3470. These are probably homologs, not this organism's own genes.

reaction | equation | compartment | EC | gene rule | PMID
Undecaprenyl-diphosphate phosphohydrolase | Bactoprenyl diphosphate + H2O → Phosphate + 2 H+ + Undecaprenylphosphate | cytosol | 3.6.1.27 | csq:CSCA_3470 | -
Udpmurac(Oyl-L-Ala-D-Gamma-Glu-L-Lys-D-Ala-D-Ala):Undecaprenyl-Phosphate Phospho-N-Acetylmuramoyl-Pentapeptide-Transferase | Undecaprenylphosphate + UDPMurAc(oyl-L-Ala-D-gamma-Glu-L-Lys-D-Ala-D-Ala) ⇌ MurAc(oyl-L-Ala-D-gamma-Glu-L-Lys-D-Ala-D-Ala)-diphospho- undecaprenol + UMP | cytosol | 2.7.8.13 | gva:HMPREF0424_1104 | -
Udp-N-Acetylmuramoyl-L-Alanyl-Gamma-D-Glutamyl-Meso-2,6-Diaminopimeloyl-D-Alanyl-D-Alanine:Undecaprenyl-Phosphate Phospho-N-Acetylmuramoyl-Pentapeptide-Transferase | UDP-N-acetylmuramoyl-L-alanyl-D-glutamyl-6-carboxy-L-lysyl-D-alanyl- D-alanine + Undecaprenylphosphate ⇌ Undecaprenyl-diphospho-N-acetylmuramoyl-L-alanyl-D-glutamyl-meso-2-6-diaminopimeloyl-D-alanyl-D-alanine + UMP | cytosol | 2.7.8.13 | gva:HMPREF0424_1104 | -
Udp-N-Acetyl-D-Glucosamine:Undecaprenyl-Diphospho-N-Acetylmuramoyl-L-Alanyl-Gamma-D-Glutamyl-Meso-2,6-Diaminopimeloyl-D-Alanyl-D-Alanine 4-Beta-N-Acetylglucosaminlytransferase | Undecaprenyl-diphospho-N-acetylmuramoyl-L-alanyl-D-glutamyl-meso-2-6-diaminopimeloyl-D-alanyl-D-alanine + UDP-N-acetylglucosamine ⇌ Undecaprenyl-diphospho-N-acetylmuramoyl--N-acetylglucosamine-L-ala-D-glu-meso-2-6-diaminopimeloyl-D-ala-D-ala + UDP | cytosol | 2.4.1.227 | gva:HMPREF0424_1101 or lxy:O159_16300 | -
Udp-N-Acetyl-D-Glucosamine:N-Acetyl-Alpha-D-Muramyl(Oyl-L-Ala-Gamma-D-Glu-L-Lys-D-Ala-D-Ala)-Diphosphoundecaprenol 4-Beta-N-Acetylglucosaminlytransferase | UDP-N-acetylglucosamine + MurAc(oyl-L-Ala-D-gamma-Glu-L-Lys-D-Ala-D-Ala)-diphospho- undecaprenol ⇌ Undecaprenyl-diphospho-N-acetylmuramoyl-(N-acetylglucosamine)-L-alanyl-gamma-D-glutamyl-L-lysyl-D-alanyl-D-alanine + UDP | cytosol | 2.4.1.227 | gva:HMPREF0424_1101 or lxy:O159_16300 | -
Udp-N-Acetylmuramoyl-L-Alanyl-D-Glutamyl-L-Lysine:Alanyl-D-Alanine Ligase (Adp-Forming) | UDP-N-acetylmuramoyl-L-alanyl-D-glutamyl-L-lysine + ATP + Ala-Ala ⇌ UDP-N-acetylmuramoyl-L-alanyl-D-glutamyl-L-lysyl-D-alanyl-D-alanine + ADP + Phosphate + H+ | cytosol | 6.3.2.10 | slac:SKTS_14590 or gva:HMPREF0424_1105 | -
UDP-N-acetylmuramoyl-L-alanyl-D-glutamate:L-lysine ligase | ATP + L-Lysine + UDP-N-acetylmuramoyl-L-alanyl-D-glutamate → UDP-N-acetylmuramoyl-L-alanyl-gamma-D-glutamyl-L-lysine + ADP + Phosphate + H+ | cytosol | 6.3.2.7 | - | -
UDP-N-acetylmuramoyl-L-alanyl-D-glutamyl-L-lysine:alanyl-D-alanine | UDP-N-acetylmuramoyl-L-alanyl-gamma-D-glutamyl-L-lysine + ATP + Ala-Ala → UDPMurAc(oyl-L-Ala-D-gamma-Glu-L-Lys-D-Ala-D-Ala) + ADP + Phosphate + H+ | cytosol | 6.3.2.10 | - | -

Genes: gva:HMPREF0424_1104, csq:CSCA_3470, slac:SKTS_14590, gva:HMPREF0424_1105, gva:HMPREF0424_1101, lxy:O159_16300